UDP-alpha-D-glucuronate biosynthesis in Candidatus Planktophila vernalis

Class: Nucleotide-sugar biosynthesis. Proteins placed by automatic annotation (unreviewed entries).

Sub-pathway: UDP-alpha-D-glucuronate from UDP-alpha-D-glucose
Step 1 of 1: UDP-glucose 6-dehydrogenase (EC 1.1.1.22). Genes: A7sIIA15_05680 (A0A249KU75)
  UDP-alpha-D-glucose + 2 NAD(+) + H2O = UDP-alpha-D-glucuronate + 2 NADH + 3 H(+) [RHEA:23596]
